Carbamoyl phosphate degradation in Streptococcus pneumoniae D39

Class: Metabolic intermediate metabolism. Proteins placed by automatic annotation (unreviewed entries).

Sub-pathway: CO(2) and NH(3) from carbamoyl phosphate
Step 1 of 1: carbamate kinase (EC 2.7.2.2). Genes: arcC (SPD_1977, A0A0H2ZQF0)
  hydrogencarbonate + NH4(+) + ATP = carbamoyl phosphate + ADP + H2O + H(+) [RHEA:10152]
